Organism: Homo sapiens

Components:
C15orf61 (Uncharacterized protein C15orf61, UniProt A6NNL5)
VIPR2 (Vasoactive intestinal polypeptide receptor 2, UniProt P41587)
VEZT (Vezatin, UniProt Q9HBM0)

hu.MAP: huMAP3_01940.1
Evidence: machine learning method evidence used in automatic assertion (ECO:0008004)

Complex: Predicted complex C15orf61-VEZT-VIPR2
Complex Portal accession: CPX-22531